Carbohydrate-active enzymes of one genome, by CAZy family (locus or protein name [GenBank protein]).
Glycoside Hydrolases (GH) in 135 proteins; GlycosylTransferases (GT) in 363 proteins; Polysaccharide Lyases (PL) in 2 proteins; Carbohydrate Esterases (CE) in 4 proteins; Auxiliary Activitys (AA) in 2 proteins; Carbohydrate-Binding Modules (CBM) in 76 proteins

GH1
  BTUPI1EN1_LOCUS3481 [CAN4461663.1]
  BTUPI1EN1_LOCUS13235 (fragment) [CAN4471417.1]
  BTUPI1EN2_LOCUS3290 [CAN4430500.1]
  BTUPI1EN2_LOCUS12623 (fragment) [CAN4449326.1]
GH1+GH1
  BTUPI1EN2_LOCUS12582 [CAN4449285.1]
  BTUPI1EN2_LOCUS6745 [CAN4442747.1]
  BTUPI1EN1_LOCUS7068 [CAN4465250.1]
  BTUPI1EN1_LOCUS13193 [CAN4471375.1]
GH2
  BTUPI1EN2_LOCUS7886 [CAN4444589.1]
  BTUPI1EN1_LOCUS12843 [CAN4471025.1]
  BTUPI1EN1_LOCUS8275 [CAN4466457.1]
  BTUPI1EN2_LOCUS12232 [CAN4448935.1]
GH3
  BTUPI1EN1_LOCUS9581 [CAN4467763.1]
  BTUPI1EN2_LOCUS9102 [CAN4445805.1]
GH13
  BTUPI1EN2_LOCUS16455 [CAN4453158.1]
  BTUPI1EN1_LOCUS17241 [CAN4475423.1]
  BTUPI1EN1_LOCUS11242 [CAN4469424.1]
  BTUPI1EN2_LOCUS10736 [CAN4447439.1]
GH13+GH133
  BTUPI1EN2_LOCUS16477 [CAN4453180.1]
  BTUPI1EN1_LOCUS17263 [CAN4475445.1]
GH18
  BTUPI1EN2_LOCUS16561 [CAN4453264.1]
  BTUPI1EN1_LOCUS9872 [CAN4468054.1]
  BTUPI1EN2_LOCUS9371 [CAN4446074.1]
  BTUPI1EN1_LOCUS17348 [CAN4475530.1]
GH18+CBM14
  BTUPI1EN2_LOCUS9370 [CAN4446073.1]
  BTUPI1EN1_LOCUS9873 [CAN4468055.1]
GH20
  BTUPI1EN2_LOCUS4627 [CAN4433518.1]
  BTUPI1EN1_LOCUS6275 [CAN4464457.1]
  BTUPI1EN1_LOCUS3775 [CAN4461957.1]
  BTUPI1EN2_LOCUS5965 [CAN4439983.1]
  BTUPI1EN1_LOCUS4952 [CAN4463134.1]
  BTUPI1EN1_LOCUS17909 [CAN4476091.1]
  BTUPI1EN2_LOCUS3580 [CAN4431080.1]
GH22
  BTUPI1EN2_LOCUS9494 [CAN4446197.1]
  BTUPI1EN1_LOCUS9738 [CAN4467920.1]
GH23
  BTUPI1EN2_LOCUS7052 [CAN4443599.1]
  BTUPI1EN1_LOCUS6748 [CAN4464930.1]
GH27
  BTUPI1EN2_LOCUS13575 [CAN4450278.1]
  BTUPI1EN1_LOCUS4210 [CAN4462392.1]
  BTUPI1EN1_LOCUS14245 [CAN4472427.1]
  BTUPI1EN2_LOCUS3734 [CAN4431469.1]
GH29
  BTUPI1EN2_LOCUS11057 [CAN4447760.1]
  BTUPI1EN1_LOCUS9488 [CAN4467670.1]
  BTUPI1EN1_LOCUS11589 [CAN4469771.1]
  BTUPI1EN2_LOCUS9160 [CAN4445863.1]
GH30
  BTUPI1EN1_LOCUS10358 [CAN4468540.1]
  BTUPI1EN2_LOCUS10117 [CAN4446820.1]
  BTUPI1EN2_LOCUS10118 [CAN4446821.1]
  BTUPI1EN1_LOCUS10357 [CAN4468539.1]
GH31
  BTUPI1EN1_LOCUS4848 [CAN4463030.1]
  BTUPI1EN2_LOCUS4726 [CAN4433784.1]
  BTUPI1EN1_LOCUS14378 [CAN4472560.1]
  BTUPI1EN1_LOCUS6105 [CAN4464287.1]
  BTUPI1EN1_LOCUS18183 [CAN4476365.1]
  BTUPI1EN1_LOCUS18182 [CAN4476364.1]
  BTUPI1EN2_LOCUS5800 [CAN4439688.1]
  BTUPI1EN2_LOCUS13702 [CAN4450405.1]
  BTUPI1EN2_LOCUS14475 [CAN4451178.1]
  BTUPI1EN1_LOCUS15176 [CAN4473358.1]
  BTUPI1EN2_LOCUS14836 [CAN4451539.1]
  BTUPI1EN1_LOCUS15549 [CAN4473731.1]
GH31+GH31
  BTUPI1EN2_LOCUS2257 [CAN4428602.1]
  BTUPI1EN1_LOCUS2403 [CAN4460585.1]
GH33
  BTUPI1EN2_LOCUS1920 [CAN4428265.1]
  BTUPI1EN1_LOCUS2043 [CAN4460225.1]
  BTUPI1EN2_LOCUS1978 [CAN4428323.1]
  BTUPI1EN1_LOCUS2105 [CAN4460287.1]
  BTUPI1EN1_LOCUS7793 (fragment) [CAN4465975.1]
  BTUPI1EN2_LOCUS6043 (fragment) [CAN4440211.1]
GH35
  BTUPI1EN2_LOCUS8921 [CAN4445624.1]
  BTUPI1EN1_LOCUS9271 [CAN4467453.1]
  BTUPI1EN1_LOCUS1292 [CAN4459474.1]
  BTUPI1EN1_LOCUS15972 [CAN4474154.1]
  BTUPI1EN2_LOCUS15409 [CAN4452112.1]
  BTUPI1EN2_LOCUS1221 [CAN4426543.1]
GH38
  BTUPI1EN1_LOCUS3417 [CAN4461599.1]
  BTUPI1EN1_LOCUS18403 [CAN4476585.1]
  BTUPI1EN2_LOCUS3238 [CAN4430396.1]
  BTUPI1EN2_LOCUS3625 [CAN4431170.1]
  BTUPI1EN2_LOCUS12679 [CAN4449382.1]
  BTUPI1EN1_LOCUS3821 [CAN4462003.1]
  BTUPI1EN1_LOCUS13293 [CAN4471475.1]
GH39
  BTUPI1EN1_LOCUS18753 [CAN4476935.1]
GH47
  BTUPI1EN2_LOCUS6395 [CAN4441502.1]
  BTUPI1EN2_LOCUS11196 [CAN4447899.1]
  BTUPI1EN1_LOCUS7429 [CAN4465611.1]
  BTUPI1EN1_LOCUS8117 [CAN4466299.1]
  BTUPI1EN2_LOCUS9209 [CAN4445912.1]
  BTUPI1EN1_LOCUS5488 [CAN4463670.1]
  BTUPI1EN1_LOCUS11743 [CAN4469925.1]
  BTUPI1EN2_LOCUS7435 [CAN4444138.1]
  BTUPI1EN1_LOCUS3373 [CAN4461555.1]
  BTUPI1EN1_LOCUS17181 [CAN4475363.1]
  BTUPI1EN2_LOCUS3193 [CAN4430120.1]
  BTUPI1EN2_LOCUS16400 [CAN4453103.1]
  BTUPI1EN1_LOCUS9465 [CAN4467647.1]
  BTUPI1EN2_LOCUS5199 [CAN4435612.1]
GH56
  BTUPI1EN1_LOCUS3112 [CAN4461294.1]
  BTUPI1EN1_LOCUS3162 [CAN4461344.1]
  BTUPI1EN2_LOCUS2955 [CAN4429860.1]
  BTUPI1EN2_LOCUS2956 [CAN4429862.1]
  BTUPI1EN1_LOCUS13992 [CAN4472174.1]
  BTUPI1EN2_LOCUS13330 [CAN4450033.1]
  BTUPI1EN1_LOCUS3111 [CAN4461293.1]
GH59
  BTUPI1EN1_LOCUS14902 [CAN4473084.1]
  BTUPI1EN2_LOCUS14214 [CAN4450917.1]
GH63
  BTUPI1EN1_LOCUS13371 [CAN4471553.1]
  BTUPI1EN2_LOCUS12753 [CAN4449456.1]
GH65
  BTUPI1EN1_LOCUS15538 [CAN4473720.1]
  BTUPI1EN2_LOCUS14825 [CAN4451528.1]
GH79
  BTUPI1EN1_LOCUS16619 [CAN4474801.1]
  BTUPI1EN2_LOCUS12125 [CAN4448828.1]
  BTUPI1EN1_LOCUS12729 [CAN4470911.1]
  BTUPI1EN2_LOCUS15850 [CAN4452553.1]
GH84
  BTUPI1EN1_LOCUS13389 [CAN4471571.1]
  BTUPI1EN2_LOCUS12770 [CAN4449473.1]
  BTUPI1EN1_LOCUS16586 [CAN4474768.1]
  BTUPI1EN2_LOCUS15817 [CAN4452520.1]
GH85
  BTUPI1EN1_LOCUS6118 [CAN4464300.1]
  BTUPI1EN2_LOCUS5810 [CAN4439731.1]
GH89
  BTUPI1EN2_LOCUS8526 [CAN4445229.1]
  BTUPI1EN1_LOCUS9009 [CAN4467191.1]
GH99
  BTUPI1EN1_LOCUS11879 [CAN4470061.1]
  BTUPI1EN2_LOCUS11322 [CAN4448025.1]
GH116
  BTUPI1EN1_LOCUS18142 [CAN4476324.1]
GHnc
  BTUPI1EN1_LOCUS15336 [CAN4473518.1]
  BTUPI1EN2_LOCUS14634 [CAN4451337.1]
GHnc+GH1+GH1+GH1
  BTUPI1EN2_LOCUS15548 [CAN4452251.1]
  BTUPI1EN1_LOCUS15825 [CAN4474007.1]
GT1
  BTUPI1EN2_LOCUS3710 [CAN4431445.1]
  BTUPI1EN2_LOCUS15051 (fragment) [CAN4451754.1]
  BTUPI1EN1_LOCUS16344 [CAN4474526.1]
  BTUPI1EN2_LOCUS15049 (fragment) [CAN4451752.1]
  BTUPI1EN2_LOCUS15048 (fragment) [CAN4451751.1]
  BTUPI1EN1_LOCUS12908 [CAN4471090.1]
  BTUPI1EN2_LOCUS15050 (fragment) [CAN4451753.1]
  BTUPI1EN1_LOCUS16345 (fragment) [CAN4474527.1]
  BTUPI1EN1_LOCUS12625 [CAN4470807.1]
  BTUPI1EN1_LOCUS16348 (fragment) [CAN4474530.1]
  BTUPI1EN2_LOCUS16492 [CAN4453195.1]
  BTUPI1EN1_LOCUS16347 (fragment) [CAN4474529.1]
  BTUPI1EN1_LOCUS16346 (fragment) [CAN4474528.1]
  BTUPI1EN1_LOCUS16746 [CAN4474928.1]
  BTUPI1EN2_LOCUS12028 [CAN4448731.1]
  BTUPI1EN2_LOCUS12297 [CAN4449000.1]
  BTUPI1EN1_LOCUS4238 [CAN4462420.1]
  BTUPI1EN1_LOCUS16349 (fragment) [CAN4474531.1]
  BTUPI1EN2_LOCUS15052 [CAN4451755.1]
  BTUPI1EN2_LOCUS15971 [CAN4452674.1]
  BTUPI1EN1_LOCUS17275 [CAN4475457.1]
GT2
  BTUPI1EN2_LOCUS4908 [CAN4435291.1]
  BTUPI1EN1_LOCUS5174 [CAN4463356.1]
  BTUPI1EN2_LOCUS5976 [CAN4439994.1]
  BTUPI1EN2_LOCUS6761 [CAN4442774.1]
  BTUPI1EN2_LOCUS2373 [CAN4428739.1]
  BTUPI1EN1_LOCUS2946 [CAN4461128.1]
  BTUPI1EN1_LOCUS249 [CAN4458431.1]
  BTUPI1EN1_LOCUS7054 [CAN4465236.1]
  BTUPI1EN2_LOCUS246 [CAN4424354.1]
  BTUPI1EN1_LOCUS6287 [CAN4464469.1]
GT3
  BTUPI1EN2_LOCUS13090 [CAN4449793.1]
  BTUPI1EN1_LOCUS13734 [CAN4471916.1]
GT4
  BTUPI1EN2_LOCUS7188 [CAN4443735.1]
  BTUPI1EN1_LOCUS5962 [CAN4464144.1]
  BTUPI1EN2_LOCUS5291 [CAN4436057.1]
  BTUPI1EN2_LOCUS726 (fragment) [CAN4425095.1]
  BTUPI1EN1_LOCUS7023 [CAN4465205.1]
  BTUPI1EN1_LOCUS766 (fragment) [CAN4458948.1]
  BTUPI1EN1_LOCUS6599 [CAN4464781.1]
  BTUPI1EN2_LOCUS6788 [CAN4442801.1]
GT6
  BTUPI1EN2_LOCUS8579 [CAN4445282.1]
  BTUPI1EN1_LOCUS8957 [CAN4467139.1]
GT7
  BTUPI1EN1_LOCUS17399 [CAN4475581.1]
  BTUPI1EN2_LOCUS12291 [CAN4448994.1]
  BTUPI1EN2_LOCUS4894 [CAN4435263.1]
  BTUPI1EN1_LOCUS10466 [CAN4468648.1]
  BTUPI1EN2_LOCUS14827 [CAN4451530.1]
  BTUPI1EN1_LOCUS5155 [CAN4463337.1]
  BTUPI1EN2_LOCUS16612 [CAN4453315.1]
  BTUPI1EN1_LOCUS12902 [CAN4471084.1]
  BTUPI1EN1_LOCUS13509 [CAN4471691.1]
  BTUPI1EN1_LOCUS4595 [CAN4462777.1]
  BTUPI1EN1_LOCUS15540 [CAN4473722.1]
  BTUPI1EN2_LOCUS4364 [CAN4432504.1]
  BTUPI1EN2_LOCUS573 [CAN4424878.1]
  BTUPI1EN2_LOCUS16037 [CAN4452740.1]
  BTUPI1EN2_LOCUS12883 [CAN4449586.1]
  BTUPI1EN1_LOCUS7537 [CAN4465719.1]
  BTUPI1EN2_LOCUS6310 [CAN4440917.1]
  BTUPI1EN1_LOCUS16814 [CAN4474996.1]
  BTUPI1EN1_LOCUS18687 [CAN4476869.1]
  BTUPI1EN2_LOCUS9873 [CAN4446576.1]
  BTUPI1EN1_LOCUS600 [CAN4458782.1]
GT8
  BTUPI1EN2_LOCUS13422 [CAN4450125.1]
  BTUPI1EN2_LOCUS3174 [CAN4430101.1]
  BTUPI1EN2_LOCUS6991 [CAN4443456.1]
  BTUPI1EN1_LOCUS14083 [CAN4472265.1]
  BTUPI1EN1_LOCUS6815 [CAN4464997.1]
  BTUPI1EN1_LOCUS3125 [CAN4461307.1]
  BTUPI1EN2_LOCUS2087 [CAN4428432.1]
  BTUPI1EN1_LOCUS3353 [CAN4461535.1]
  BTUPI1EN2_LOCUS2331 [CAN4428676.1]
  BTUPI1EN2_LOCUS13129 [CAN4449832.1]
  BTUPI1EN1_LOCUS13775 [CAN4471957.1]
  BTUPI1EN1_LOCUS2476 [CAN4460658.1]
  BTUPI1EN1_LOCUS2218 [CAN4460400.1]
  BTUPI1EN2_LOCUS2968 [CAN4429886.1]
GT8+GT49
  BTUPI1EN1_LOCUS14116 [CAN4472298.1]
  BTUPI1EN2_LOCUS13459 [CAN4450162.1]
  BTUPI1EN1_LOCUS15232 [CAN4473414.1]
  BTUPI1EN2_LOCUS14528 [CAN4451231.1]
GT10
  BTUPI1EN1_LOCUS7220 [CAN4465402.1]
  BTUPI1EN2_LOCUS11321 [CAN4448024.1]
  BTUPI1EN1_LOCUS8108 [CAN4466290.1]
  BTUPI1EN2_LOCUS6615 [CAN4442478.1]
  BTUPI1EN2_LOCUS7445 [CAN4444148.1]
  BTUPI1EN1_LOCUS16769 [CAN4474951.1]
  BTUPI1EN1_LOCUS11878 [CAN4470060.1]
  BTUPI1EN1_LOCUS18764 [CAN4476946.1]
  BTUPI1EN2_LOCUS15992 [CAN4452695.1]
GT12
  BTUPI1EN1_LOCUS12500 [CAN4470682.1]
  BTUPI1EN2_LOCUS11900 [CAN4448603.1]
GT13
  BTUPI1EN2_LOCUS16653 [CAN4453356.1]
  BTUPI1EN1_LOCUS17439 [CAN4475621.1]
GT14
  BTUPI1EN2_LOCUS4800 [CAN4434189.1]
  BTUPI1EN2_LOCUS5876 [CAN4439894.1]
  BTUPI1EN1_LOCUS3720 [CAN4461902.1]
  BTUPI1EN1_LOCUS6182 [CAN4464364.1]
  BTUPI1EN1_LOCUS17753 [CAN4475935.1]
  BTUPI1EN1_LOCUS17915 [CAN4476097.1]
  BTUPI1EN1_LOCUS4771 [CAN4462953.1]
  BTUPI1EN2_LOCUS3527 [CAN4430974.1]
GT16
  BTUPI1EN2_LOCUS13930 [CAN4450633.1]
  BTUPI1EN1_LOCUS14619 [CAN4472801.1]
GT17
  BTUPI1EN1_LOCUS14200 [CAN4472382.1]
  BTUPI1EN2_LOCUS13535 [CAN4450238.1]
GT18
  BTUPI1EN1_LOCUS15836 [CAN4474018.1]
  BTUPI1EN1_LOCUS6260 [CAN4464442.1]
  BTUPI1EN2_LOCUS15538 [CAN4452241.1]
  BTUPI1EN2_LOCUS5953 [CAN4439971.1]
GT21
  BTUPI1EN1_LOCUS18641 [CAN4476823.1]
GT22
  BTUPI1EN2_LOCUS13683 [CAN4450386.1]
  BTUPI1EN2_LOCUS3474 (fragment) [CAN4430868.1]
  BTUPI1EN1_LOCUS9323 [CAN4467505.1]
  BTUPI1EN2_LOCUS2079 [CAN4428424.1]
  BTUPI1EN2_LOCUS8869 [CAN4445572.1]
  BTUPI1EN1_LOCUS2210 [CAN4460392.1]
  BTUPI1EN1_LOCUS3666 [CAN4461848.1]
  BTUPI1EN1_LOCUS14362 [CAN4472544.1]
GT23
  BTUPI1EN1_LOCUS15268 [CAN4473450.1]
  BTUPI1EN2_LOCUS14563 [CAN4451266.1]
GT24
  BTUPI1EN1_LOCUS6870 [CAN4465052.1]
  BTUPI1EN2_LOCUS1879 [CAN4428224.1]
  BTUPI1EN2_LOCUS6938 [CAN4443358.1]
  BTUPI1EN1_LOCUS1996 [CAN4460178.1]
GT25
  BTUPI1EN1_LOCUS8000 [CAN4466182.1]
  BTUPI1EN1_LOCUS17185 [CAN4475367.1]
  BTUPI1EN2_LOCUS7548 [CAN4444251.1]
  BTUPI1EN2_LOCUS16404 [CAN4453107.1]
GT27
  BTUPI1EN2_LOCUS15602 [CAN4452305.1]
  BTUPI1EN2_LOCUS14951 [CAN4451654.1]
  BTUPI1EN2_LOCUS12422 (fragment) [CAN4449125.1]
GT27+CBM13
  BTUPI1EN2_LOCUS11915 [CAN4448618.1]
  BTUPI1EN2_LOCUS5456 [CAN4436529.1]
  BTUPI1EN1_LOCUS1762 [CAN4459944.1]
  BTUPI1EN2_LOCUS12423 (fragment) [CAN4449126.1]
  BTUPI1EN1_LOCUS11462 [CAN4469644.1]
  BTUPI1EN2_LOCUS15363 [CAN4452066.1]
  BTUPI1EN2_LOCUS751 [CAN4425239.1]
  BTUPI1EN2_LOCUS782 [CAN4425456.1]
  BTUPI1EN1_LOCUS13922 [CAN4472104.1]
  BTUPI1EN1_LOCUS13024 [CAN4471206.1]
  BTUPI1EN2_LOCUS14420 [CAN4451123.1]
  BTUPI1EN1_LOCUS1407 [CAN4459589.1]
  BTUPI1EN1_LOCUS15770 [CAN4473952.1]
  BTUPI1EN1_LOCUS13026 [CAN4471208.1]
  BTUPI1EN2_LOCUS4294 [CAN4432285.1]
  BTUPI1EN1_LOCUS4517 [CAN4462699.1]
  BTUPI1EN1_LOCUS793 [CAN4458975.1]
  BTUPI1EN2_LOCUS10936 [CAN4447639.1]
  BTUPI1EN2_LOCUS1328 [CAN4426759.1]
  BTUPI1EN1_LOCUS11099 [CAN4469281.1]
  BTUPI1EN1_LOCUS826 [CAN4459008.1]
  BTUPI1EN2_LOCUS15590 [CAN4452293.1]
  BTUPI1EN2_LOCUS1648 [CAN4427130.1]
  BTUPI1EN2_LOCUS10607 [CAN4447310.1]
  BTUPI1EN2_LOCUS12424 [CAN4449127.1]
  BTUPI1EN1_LOCUS16024 [CAN4474206.1]
  BTUPI1EN1_LOCUS12516 [CAN4470698.1]
  BTUPI1EN1_LOCUS5801 [CAN4463983.1]
  BTUPI1EN1_LOCUS15117 [CAN4473299.1]
GT27+CBMnc
  BTUPI1EN1_LOCUS8166 [CAN4466348.1]
  BTUPI1EN2_LOCUS7782 [CAN4444485.1]
  BTUPI1EN1_LOCUS15671 [CAN4473853.1]
GT29
  BTUPI1EN1_LOCUS6254 [CAN4464436.1]
  BTUPI1EN2_LOCUS1518 [CAN4427000.1]
  BTUPI1EN2_LOCUS5947 [CAN4439965.1]
  BTUPI1EN2_LOCUS7098 (fragment) [CAN4443645.1]
  BTUPI1EN1_LOCUS8009 [CAN4466191.1]
  BTUPI1EN2_LOCUS16590 [CAN4453293.1]
  BTUPI1EN1_LOCUS17634 [CAN4475816.1]
  BTUPI1EN2_LOCUS6255 [CAN4440657.1]
  BTUPI1EN1_LOCUS3547 [CAN4461729.1]
  BTUPI1EN1_LOCUS17394 [CAN4475576.1]
  BTUPI1EN1_LOCUS18380 [CAN4476562.1]
  BTUPI1EN1_LOCUS8008 [CAN4466190.1]
  BTUPI1EN1_LOCUS18483 [CAN4476665.1]
  BTUPI1EN1_LOCUS17376 [CAN4475558.1]
  BTUPI1EN2_LOCUS8971 [CAN4445674.1]
  BTUPI1EN1_LOCUS7482 [CAN4465664.1]
  BTUPI1EN1_LOCUS198 [CAN4458380.1]
  BTUPI1EN1_LOCUS17377 [CAN4475559.1]
  BTUPI1EN2_LOCUS16607 [CAN4453310.1]
  BTUPI1EN1_LOCUS18216 [CAN4476398.1]
  BTUPI1EN2_LOCUS13003 [CAN4449706.1]
  BTUPI1EN2_LOCUS7540 [CAN4444243.1]
  BTUPI1EN2_LOCUS1860 [CAN4428205.1]
  BTUPI1EN1_LOCUS13640 [CAN4471822.1]
  BTUPI1EN1_LOCUS1976 [CAN4460158.1]
  BTUPI1EN1_LOCUS6701 [CAN4464883.1]
  BTUPI1EN1_LOCUS9215 [CAN4467397.1]
  BTUPI1EN2_LOCUS3349 [CAN4430618.1]
  BTUPI1EN2_LOCUS16589 [CAN4453292.1]
  BTUPI1EN1_LOCUS13449 [CAN4471631.1]
  BTUPI1EN2_LOCUS7539 [CAN4444242.1]
  BTUPI1EN2_LOCUS12821 [CAN4449524.1]
  BTUPI1EN2_LOCUS198 [CAN4424255.1]
  BTUPI1EN1_LOCUS1620 [CAN4459802.1]
  BTUPI1EN2_LOCUS5945 [CAN4439963.1]
  BTUPI1EN2_LOCUS2565 [CAN4428931.1]
  BTUPI1EN1_LOCUS6253 [CAN4464435.1]
  BTUPI1EN1_LOCUS2743 [CAN4460925.1]
GT31
  BTUPI1EN2_LOCUS6737 [CAN4442719.1]
  BTUPI1EN1_LOCUS6155 [CAN4464337.1]
  BTUPI1EN2_LOCUS16423 (fragment) [CAN4453126.1]
  BTUPI1EN2_LOCUS15357 [CAN4452060.1]
  BTUPI1EN2_LOCUS5358 [CAN4436282.1]
  BTUPI1EN2_LOCUS3902 [CAN4431637.1]
  BTUPI1EN1_LOCUS8724 [CAN4466906.1]
  BTUPI1EN2_LOCUS13489 [CAN4450192.1]
  BTUPI1EN2_LOCUS5847 [CAN4439845.1]
  BTUPI1EN1_LOCUS2329 [CAN4460511.1]
  BTUPI1EN2_LOCUS7343 [CAN4443929.1]
  BTUPI1EN1_LOCUS12498 [CAN4470680.1]
  BTUPI1EN2_LOCUS11898 [CAN4448601.1]
  BTUPI1EN1_LOCUS2272 [CAN4460454.1]
  BTUPI1EN2_LOCUS2592 [CAN4428958.1]
  BTUPI1EN1_LOCUS4834 [CAN4463016.1]
  BTUPI1EN2_LOCUS1441 [CAN4426923.1]
  BTUPI1EN1_LOCUS4041 [CAN4462223.1]
  BTUPI1EN1_LOCUS14152 [CAN4472334.1]
  BTUPI1EN1_LOCUS1539 [CAN4459721.1]
  BTUPI1EN1_LOCUS16031 [CAN4474213.1]
  BTUPI1EN2_LOCUS2141 [CAN4428486.1]
  BTUPI1EN2_LOCUS10512 [CAN4447215.1]
  BTUPI1EN2_LOCUS7682 [CAN4444385.1]
  BTUPI1EN1_LOCUS6446 [CAN4464628.1]
  BTUPI1EN1_LOCUS7858 [CAN4466040.1]
  BTUPI1EN2_LOCUS4739 [CAN4433893.1]
  BTUPI1EN1_LOCUS10987 [CAN4469169.1]
  BTUPI1EN1_LOCUS2715 [CAN4460897.1]
  BTUPI1EN2_LOCUS10966 [CAN4447669.1]
  BTUPI1EN1_LOCUS5899 [CAN4464081.1]
  BTUPI1EN1_LOCUS11496 [CAN4469678.1]
  BTUPI1EN1_LOCUS2411 [CAN4460593.1]
  BTUPI1EN2_LOCUS2267 [CAN4428612.1]
GT31+GT7
  BTUPI1EN1_LOCUS18781 [CAN4476963.1]
  BTUPI1EN1_LOCUS15986 [CAN4474168.1]
  BTUPI1EN2_LOCUS3323 [CAN4430566.1]
  BTUPI1EN2_LOCUS1773 [CAN4427264.1]
  BTUPI1EN1_LOCUS3518 [CAN4461700.1]
  BTUPI1EN2_LOCUS15396 [CAN4452099.1]
  BTUPI1EN1_LOCUS1877 [CAN4460059.1]
GT32
  BTUPI1EN1_LOCUS13737 [CAN4471919.1]
  BTUPI1EN1_LOCUS2073 [CAN4460255.1]
  BTUPI1EN2_LOCUS1948 [CAN4428293.1]
  BTUPI1EN1_LOCUS13738 [CAN4471920.1]
  BTUPI1EN2_LOCUS13094 [CAN4449797.1]
  BTUPI1EN2_LOCUS13093 [CAN4449796.1]
  BTUPI1EN2_LOCUS13096 [CAN4449799.1]
  BTUPI1EN1_LOCUS13740 [CAN4471922.1]
  BTUPI1EN2_LOCUS13095 [CAN4449798.1]
  BTUPI1EN1_LOCUS13739 [CAN4471921.1]
GT33
  BTUPI1EN1_LOCUS5099 [CAN4463281.1]
  BTUPI1EN2_LOCUS4488 [CAN4433179.1]
GT35
  BTUPI1EN1_LOCUS14638 [CAN4472820.1]
  BTUPI1EN2_LOCUS10548 [CAN4447251.1]
  BTUPI1EN2_LOCUS13948 [CAN4450651.1]
  BTUPI1EN1_LOCUS11026 [CAN4469208.1]
GT41
  BTUPI1EN2_LOCUS3754 [CAN4431489.1]
  BTUPI1EN1_LOCUS4189 [CAN4462371.1]
GT43
  BTUPI1EN2_LOCUS6308 [CAN4440905.1]
  BTUPI1EN1_LOCUS7535 [CAN4465717.1]
  BTUPI1EN2_LOCUS8920 [CAN4445623.1]
  BTUPI1EN1_LOCUS11980 [CAN4470162.1]
  BTUPI1EN1_LOCUS9272 [CAN4467454.1]
  BTUPI1EN2_LOCUS11422 [CAN4448125.1]
GT47+GT64
  BTUPI1EN1_LOCUS12254 [CAN4470436.1]
  BTUPI1EN2_LOCUS263 [CAN4424376.1]
  BTUPI1EN2_LOCUS9218 [CAN4445921.1]
  BTUPI1EN2_LOCUS14573 [CAN4451276.1]
  BTUPI1EN2_LOCUS11686 [CAN4448389.1]
  BTUPI1EN1_LOCUS269 [CAN4458451.1]
  BTUPI1EN1_LOCUS15277 [CAN4473459.1]
  BTUPI1EN1_LOCUS9459 [CAN4467641.1]
GT50
  BTUPI1EN2_LOCUS10985 [CAN4447688.1]
  BTUPI1EN1_LOCUS11516 (fragment) [CAN4469698.1]
GT54+CBM94
  BTUPI1EN2_LOCUS13264 [CAN4449967.1]
  BTUPI1EN1_LOCUS12704 [CAN4470886.1]
  BTUPI1EN2_LOCUS4250 [CAN4432155.1]
  BTUPI1EN1_LOCUS13912 [CAN4472094.1]
  BTUPI1EN1_LOCUS9708 [CAN4467890.1]
  BTUPI1EN1_LOCUS6756 [CAN4464938.1]
  BTUPI1EN2_LOCUS9523 [CAN4446226.1]
  BTUPI1EN1_LOCUS4466 [CAN4462648.1]
  BTUPI1EN2_LOCUS12103 [CAN4448806.1]
  BTUPI1EN2_LOCUS7044 [CAN4443591.1]
GT57
  BTUPI1EN2_LOCUS6552 [CAN4442346.1]
  BTUPI1EN2_LOCUS16778 [CAN4453481.1]
  BTUPI1EN1_LOCUS17564 [CAN4475746.1]
  BTUPI1EN1_LOCUS7284 [CAN4465466.1]
GT58
  BTUPI1EN2_LOCUS2169 [CAN4428514.1]
  BTUPI1EN1_LOCUS2303 (fragment) [CAN4460485.1]
GT59
  BTUPI1EN1_LOCUS14376 [CAN4472558.1]
  BTUPI1EN2_LOCUS13700 [CAN4450403.1]
GT61
  BTUPI1EN2_LOCUS3156 [CAN4430083.1]
  BTUPI1EN2_LOCUS1258 [CAN4426580.1]
  BTUPI1EN1_LOCUS1332 [CAN4459514.1]
  BTUPI1EN1_LOCUS3330 [CAN4461512.1]
GT64
  BTUPI1EN1_LOCUS17250 [CAN4475432.1]
  BTUPI1EN2_LOCUS16464 [CAN4453167.1]
GT65
  BTUPI1EN2_LOCUS5073 [CAN4435478.1]
  BTUPI1EN1_LOCUS5352 [CAN4463534.1]
GT66
  BTUPI1EN2_LOCUS1273 [CAN4426607.1]
  BTUPI1EN1_LOCUS1348 [CAN4459530.1]
  BTUPI1EN1_LOCUS9223 [CAN4467405.1]
  BTUPI1EN2_LOCUS8964 [CAN4445667.1]
GT68
  BTUPI1EN1_LOCUS16371 [CAN4474553.1]
  BTUPI1EN2_LOCUS15025 [CAN4451728.1]
GT76
  BTUPI1EN1_LOCUS9440 [CAN4467622.1]
  BTUPI1EN2_LOCUS9236 [CAN4445939.1]
GT90
  BTUPI1EN2_LOCUS6115 [CAN4440356.1]
  BTUPI1EN1_LOCUS7713 [CAN4465895.1]
GT92
  BTUPI1EN2_LOCUS7735 [CAN4444438.1]
  BTUPI1EN1_LOCUS7803 [CAN4465985.1]
GT98
  BTUPI1EN2_LOCUS346 [CAN4424459.1]
  BTUPI1EN2_LOCUS2679 [CAN4429047.1]
  BTUPI1EN1_LOCUS2617 [CAN4460799.1]
  BTUPI1EN2_LOCUS1173 [CAN4426495.1]
  BTUPI1EN1_LOCUS1227 [CAN4459409.1]
  BTUPI1EN1_LOCUS362 [CAN4458544.1]
GT105
  BTUPI1EN2_LOCUS13256 [CAN4449959.1]
  BTUPI1EN2_LOCUS13124 (fragment) [CAN4449827.1]
  BTUPI1EN1_LOCUS13902 [CAN4472084.1]
  BTUPI1EN1_LOCUS6842 [CAN4465024.1]
  BTUPI1EN1_LOCUS13917 [CAN4472099.1]
  BTUPI1EN2_LOCUS6964 [CAN4443388.1]
  BTUPI1EN1_LOCUS13769 [CAN4471951.1]
GT109
  BTUPI1EN1_LOCUS18436 [CAN4476618.1]
GT110
  BTUPI1EN2_LOCUS13164 [CAN4449867.1]
  BTUPI1EN1_LOCUS13814 [CAN4471996.1]
GT117
  BTUPI1EN2_LOCUS13993 [CAN4450696.1]
  BTUPI1EN1_LOCUS14680 [CAN4472862.1]
GTnc
  BTUPI1EN2_LOCUS15563 [CAN4452266.1]
  BTUPI1EN1_LOCUS6834 [CAN4465016.1]
  BTUPI1EN1_LOCUS2196 (fragment) [CAN4460378.1]
  BTUPI1EN1_LOCUS8616 [CAN4466798.1]
  BTUPI1EN1_LOCUS7172 [CAN4465354.1]
  BTUPI1EN1_LOCUS15808 [CAN4473990.1]
  BTUPI1EN2_LOCUS2065 (fragment) [CAN4428410.1]
  BTUPI1EN2_LOCUS8236 [CAN4444939.1]
  BTUPI1EN2_LOCUS6974 [CAN4443406.1]
  BTUPI1EN2_LOCUS6659 (fragment) [CAN4442564.1]
PLnc
  BTUPI1EN2_LOCUS11219 [CAN4447922.1]
  BTUPI1EN2_LOCUS682 [CAN4425025.1]
CE9
  BTUPI1EN1_LOCUS5125 [CAN4463307.1]
  BTUPI1EN2_LOCUS4465 [CAN4433090.1]
CE20
  BTUPI1EN1_LOCUS9234 [CAN4467416.1]
  BTUPI1EN2_LOCUS8953 [CAN4445656.1]
AA3
  BTUPI1EN1_LOCUS3177 [CAN4461359.1]
  BTUPI1EN2_LOCUS3016 [CAN4429943.1]
CBM20
  BTUPI1EN1_LOCUS11540 [CAN4469722.1]
  BTUPI1EN2_LOCUS11010 [CAN4447713.1]
  BTUPI1EN1_LOCUS10996 [CAN4469178.1]
  BTUPI1EN2_LOCUS11993 [CAN4448696.1]
  BTUPI1EN1_LOCUS12588 [CAN4470770.1]
  BTUPI1EN2_LOCUS10519 (fragment) [CAN4447222.1]
CBM21
  BTUPI1EN1_LOCUS10639 [CAN4468821.1]
  BTUPI1EN1_LOCUS16676 [CAN4474858.1]
  BTUPI1EN1_LOCUS14033 [CAN4472215.1]
  BTUPI1EN2_LOCUS12322 [CAN4449025.1]
  BTUPI1EN2_LOCUS13372 [CAN4450075.1]
  BTUPI1EN1_LOCUS954 [CAN4459136.1]
  BTUPI1EN1_LOCUS12932 [CAN4471114.1]
  BTUPI1EN2_LOCUS4959 [CAN4435350.1]
  BTUPI1EN1_LOCUS5236 [CAN4463418.1]
  BTUPI1EN2_LOCUS15901 [CAN4452604.1]
  BTUPI1EN1_LOCUS2845 [CAN4461027.1]
  BTUPI1EN2_LOCUS2465 [CAN4428831.1]
  BTUPI1EN2_LOCUS10356 [CAN4447059.1]
  BTUPI1EN2_LOCUS910 [CAN4425867.1]
CBM48
  BTUPI1EN2_LOCUS16356 [CAN4453059.1]
  BTUPI1EN2_LOCUS5534 [CAN4437210.1]
  BTUPI1EN1_LOCUS5715 [CAN4463897.1]
  BTUPI1EN1_LOCUS17136 [CAN4475318.1]
CBM48+GH13
  BTUPI1EN2_LOCUS6132 [CAN4440373.1]
  BTUPI1EN1_LOCUS7696 [CAN4465878.1]
CBM50
  BTUPI1EN1_LOCUS3647 [CAN4461829.1]
  BTUPI1EN1_LOCUS10545 [CAN4468727.1]
  BTUPI1EN2_LOCUS3453 [CAN4430826.1]
  BTUPI1EN2_LOCUS9890 [CAN4446593.1]
CBM57
  BTUPI1EN2_LOCUS5555 [CAN4437377.1]
  BTUPI1EN1_LOCUS5692 [CAN4463874.1]

This is Turdus pilaris.